Glyoxylate cycle in Edaphobacter aggregans

Class: Carbohydrate metabolism. Proteins placed by automatic annotation (unreviewed entries).

Sub-pathway: (S)-malate from isocitrate
Step 2 of 2: malate synthase (EC 2.3.3.9). Genes: EDE15_1201 (A0A428MFR8)
  glyoxylate + acetyl-CoA + H2O = (S)-malate + CoA + H(+) [RHEA:18181]
